One subsystem of 2780086.3 (emmamglass/ProbioticsAndWomensHealth), a genome-scale metabolic model of Sandaracinobacteroides hominis: 4 reactions and 2 genes.
The model file names no subsystems; reactions are grouped by the subsystem or pathway that their identifiers have in BiGG, VMH, KEGG or MetaCyc, so a group may be only a fragment of its pathway.
The model names genes by KEGG entries, such as sand:H3309_11775. These are probably homologs, not this organism's own genes.

1. 5alpha-cholest-7-en-3beta-ol, NAD(P)H:oxygen 5-oxidoreductase, EC 1.14.21.6
   Episterol + NADP ⇌ 5-Dehydroepisterol + NADPH + H+  (cytosol)
   Genes: sand:H3309_11775 or hch:HCH_01597

2. R07491, EC 1.14.21.6, 1.3.3.-
   Episterol ⇌ 2 H+ + 5-Dehydroepisterol  (cytosol)
   Genes: sand:H3309_11775 or hch:HCH_01597

3. rxn07317, EC 1.14.21.6
   delta7-Avenasterol ⇌ 5-Dehydroavenasterol + 2 H+  (cytosol)
   Genes: sand:H3309_11775 or hch:HCH_01597

4. Delta7-Sterol-C5(6)-Desaturase, EC 1.14.21.6
   Lathosterol + NADPH + O2 + H+ → Provitamin D3 + 2 H2O + NADP  (cytosol)
   Genes: sand:H3309_11775 or hch:HCH_01597

Genes: sand:H3309_11775, hch:HCH_01597

Subsystem: Steroid biosynthesis